Pathway: Sulfoquinovose metabolism - Brevundimonas pondensis
KEGG pathway bpon00566
Organism: Brevundimonas pondensis (Prokaryotes > Bacteria > Alphaproteobacteria > Brevundimonas)
Derived from the reference map by orthology, which does not show that the pathway is active here.

Reactions:
* UDP-glucose => UDP-6-sulfoquinovose. UDP-glucose + Sulfite <=> UDP-6-sulfoquinovose + H2O (R05775, EC 3.13.1.1). Catalysed by UDP-sulfoquinovose synthase: IFE19_17370.
* (2R)-3-Sulfolactate <=> 3-Sulfopyruvate. (2R)-3-Sulfolactate + NAD+ <=> 3-Sulfopyruvate + NADH + H+ (R07136, EC 1.1.1.37). Catalysed by malate dehydrogenase: mdh (IFE19_16940).
